Glutathione biosynthesis in Martelella radicis

Class: Sulfur metabolism. Proteins placed by automatic annotation (unreviewed entries).

Sub-pathway: glutathione from L-cysteine and L-glutamate
Step 2 of 2: glutathione synthase (EC 6.3.2.3). Genes: gshB (GGR30_002764, A0A7W6PBN2)
  gamma-L-glutamyl-L-cysteine + glycine + ATP = glutathione + ADP + phosphate + H(+) [RHEA:13557]
